Organism: Metarhizium anisopliae BRIP 53293. Proteins placed by automatic annotation (unreviewed entries).

Member: sphingolipid 4-desaturase (EC 1.14.19.17). Genes: H634G_08087 (A0A0D9NR83)
  an N-acylsphinganine + 2 Fe(II)-[cytochrome b5] + O2 + 2 H(+) = an N-acylsphing-4-enine + 2 Fe(III)-[cytochrome b5] + 2 H2O [RHEA:46544]
Other members. Genes: H634G_04136 (A0A0D9P0S5), H634G_02005 (A0A0D9P9N8), H634G_00512 (A0A0D9PD14)

Pathway: sphingolipid metabolism (lipid metabolism) in Metarhizium anisopliae BRIP 53293.
